# interleukin-5 signaling pathway

Organism: Rattus rattus
Source: Rat Genome Database Pathway Ontology annotations
Evidence codes: ISO sequence orthology

Interleukin-5 signaling plays important roles in the function of hematopoietic cells.

Genes annotated directly: ISO from PID (12):
- Grb2 (growth factor receptor bound protein 2)
- Lyn (LYN proto-oncogene, Src family tyrosine kinase)
- Jak2 (Janus kinase 2)
- Sdcbp (syndecan binding protein)
- Pik3ca (phosphatidylinositol-4,5-bisphosphate 3-kinase catalytic subunit alpha)
- Ptpn11 (protein tyrosine phosphatase non-receptor type 11)
- Pik3r1 (phosphoinositide-3-kinase regulatory subunit 1)
- Cish (cytokine inducible SH2 containing protein)
- Stat5b (signal transducer and activator of transcription 5B)
- Pim1 (Pim-1 proto-oncogene, serine/threonine kinase)
- Il5 (interleukin 5)
- Il5ra (interleukin 5 receptor subunit alpha)

Identifier: PW:0000969
Synonyms: Il-5 signaling pathway
Parent terms: is a interleukin-3/interleukin-5/GM-CSF mediated signaling pathway
